Aminoacyl-tRNA synthetases in Brooklawnia sp. SH051

Genome GCF_030297015.1 (Actinomycetota); 21 of 26 orthologous groups present.

- AlaS, Alanyl-tRNA synthetase (COG0013; EC 6.1.1.7): QUE25_RS14445 (WP_286266226.1, 894 aa)
  tRNA(Ala) + L-alanine + ATP = L-alanyl-tRNA(Ala) + AMP + diphosphate
- ArgS, Arginyl-tRNA synthetase (COG0018; EC 6.1.1.19): QUE25_RS08165 (WP_286263892.1, 544 aa)
  tRNA(Arg) + L-arginine + ATP = L-arginyl-tRNA(Arg) + AMP + diphosphate
- AspS, Aspartyl-tRNA synthetase (COG0173; EC 6.1.1.12): QUE25_RS14425 (WP_286266218.1, 610 aa)
  tRNA(Asp) + L-aspartate + ATP = L-aspartyl-tRNA(Asp) + AMP + diphosphate
- CysS, Cysteinyl-tRNA synthetase (COG0215; EC 6.1.1.16): QUE25_RS01695 (WP_286266968.1, 418 aa), QUE25_RS08380 (WP_286263964.1, 467 aa)
  tRNA(Cys) + L-cysteine + ATP = L-cysteinyl-tRNA(Cys) + AMP + diphosphate
- GatA, Asp-tRNAAsn/Glu-tRNAGln amidotransferase A subunit or related amidase (COG0154; EC 6.3.5.7): QUE25_RS14180 (WP_286266127.1, 508 aa)
  L-glutamyl-tRNA(Gln) + L-glutamine + ATP + H2O = L-glutaminyl-tRNA(Gln) + L-glutamate + ADP + phosphate + H(+)
- GatB, Asp-tRNAAsn/Glu-tRNAGln amidotransferase B subunit (COG0064): QUE25_RS14185 (WP_286266129.1, 500 aa)
- GatC, Asp-tRNAAsn/Glu-tRNAGln amidotransferase C subunit (COG0721): QUE25_RS14175 (WP_286266125.1, 98 aa)
- GRS1, Glycyl-tRNA synthetase (COG0423; EC 6.1.1.14): QUE25_RS01330 (WP_286266844.1, 461 aa)
  tRNA(Gly) + glycine + ATP = glycyl-tRNA(Gly) + AMP + diphosphate
- HisS, Histidyl-tRNA synthetase (COG0124; EC 6.1.1.21): QUE25_RS14380 (WP_286266198.1, 445 aa)
  tRNA(His) + L-histidine + ATP = L-histidyl-tRNA(His) + AMP + diphosphate + H(+)
- IleS, Isoleucyl-tRNA synthetase (COG0060; EC 6.1.1.5): QUE25_RS04720 (WP_286268001.1, 1060 aa)
  tRNA(Ile) + L-isoleucine + ATP = L-isoleucyl-tRNA(Ile) + AMP + diphosphate
- LeuS, Leucyl-tRNA synthetase (COG0495; EC 6.1.1.4): QUE25_RS12945 (WP_286265664.1, 830 aa)
  tRNA(Leu) + L-leucine + ATP = L-leucyl-tRNA(Leu) + AMP + diphosphate
- LysU, Lysyl-tRNA synthetase (class II) (COG1190; EC 6.1.1.6): QUE25_RS07555 (WP_286268518.1, 493 aa), QUE25_RS08270 (WP_286263928.1, 1100 aa)
  tRNA(Lys) + L-lysine + ATP = L-lysyl-tRNA(Lys) + AMP + diphosphate
- MetG, Methionyl-tRNA synthetase (COG0143; EC 6.1.1.10): QUE25_RS11405 (WP_286265084.1, 596 aa)
  tRNA(Met) + L-methionine + ATP = L-methionyl-tRNA(Met) + AMP + diphosphate
- PheS, Phenylalanyl-tRNA synthetase alpha subunit (COG0016; EC 6.1.1.20): QUE25_RS01635 (WP_286268463.1, 348 aa)
  tRNA(Phe) + L-phenylalanine + ATP = L-phenylalanyl-tRNA(Phe) + AMP + diphosphate + H(+)
- PheT, Phenylalanyl-tRNA synthetase beta subunit (COG0072; EC 6.1.1.20): QUE25_RS01630 (WP_286266947.1, 831 aa)
  tRNA(Phe) + L-phenylalanine + ATP = L-phenylalanyl-tRNA(Phe) + AMP + diphosphate + H(+)
- ProS, Prolyl-tRNA synthetase (COG0442; EC 6.1.1.15): QUE25_RS02180 (WP_286267145.1, 578 aa)
  tRNA(Pro) + L-proline + ATP = L-prolyl-tRNA(Pro) + AMP + diphosphate
- SerS, Seryl-tRNA synthetase (COG0172; EC 6.1.1.11): QUE25_RS06120 (WP_286268257.1, 424 aa)
  (1) tRNA(Ser) + L-serine + ATP = L-seryl-tRNA(Ser) + AMP + diphosphate + H(+). (2) tRNA(Sec) + L-serine + ATP = L-seryl-tRNA(Sec) + AMP + diphosphate + H(+)
- TrpS, Tryptophanyl-tRNA synthetase (COG0180; EC 6.1.1.2): QUE25_RS13720 (WP_286265950.1, 373 aa)
  tRNA(Trp) + L-tryptophan + ATP = L-tryptophyl-tRNA(Trp) + AMP + diphosphate + H(+)
- TyrS, Tyrosyl-tRNA synthetase (COG0162; EC 6.1.1.1): QUE25_RS01580 (WP_286266925.1, 422 aa)
  tRNA(Tyr) + L-tyrosine + ATP = L-tyrosyl-tRNA(Tyr) + AMP + diphosphate + H(+)
- ThrS, Threonyl-tRNA synthetase (COG0441; EC 6.1.1.3): QUE25_RS00630 (WP_286266582.1, 668 aa)
  tRNA(Thr) + L-threonine + ATP = L-threonyl-tRNA(Thr) + AMP + diphosphate + H(+)
- ValS, Valyl-tRNA synthetase (COG0525; EC 6.1.1.9): QUE25_RS12335 (WP_286265441.1, 857 aa)
  tRNA(Val) + L-valine + ATP = L-valyl-tRNA(Val) + AMP + diphosphate
Not found in this genome: AsnS (COG0017), GlyS (COG0751), GlyQ (COG0752), LysS (COG1384), SepRS (COG2024)
